One subsystem of KBase model GCF_000217995.1, a genome-scale metabolic model of Methanosalsum zhilinae DSM 4017: 18 reactions and 16 genes.
The model file names no subsystems; reactions are grouped by the subsystem or pathway that their identifiers have in BiGG, VMH, KEGG or MetaCyc, so a group may be only a fragment of its pathway.

- ATP + Shikimate <-> ADP + H+ + 3-phosphoshikimate in the cytosol. ATP:shikimate 3-phosphotransferase (EC 2.7.1.71), encoded by MZHIL_RS02075 or MZHIL_RS06395. KEGG R02412.
- Phosphoenolpyruvate + 3-phosphoshikimate <-> Phosphate + 5-O--1-Carboxyvinyl-3-phosphoshikimate in the cytosol. Phosphoenolpyruvate:3-phosphoshikimate 5-O-(1-carboxyvinyl)-transferase (EC 2.5.1.19), encoded by aroA [MZHIL_RS04370]. KEGG R03460.
- 5-O--1-Carboxyvinyl-3-phosphoshikimate -> Phosphate + Chorismate in the cytosol. 5-O-(1-Carboxyvinyl)-3-phosphoshikimate phosphate-lyase (chorismate-forming) (EC 4.2.3.5), encoded by aroC [MZHIL_RS05645]. KEGG R01714.
- L-Glutamine + Chorismate -> Pyruvate + L-Glutamate + H+ + Anthranilate in the cytosol. Chorismate pyruvate-lyase (amino-accepting) (EC 4.1.3.27), encoded by trpE [MZHIL_RS00915] and MZHIL_RS00910. KEGG R00986.
- Anthranilate + PRPP -> PPi + H+ + N-5-phosphoribosyl-anthranilate in the cytosol. N-(5-Phospho-D-ribosyl)anthranilate:pyrophosphate phosphoribosyl-transferase (EC 2.4.2.18), encoded by trpD [MZHIL_RS00925]. KEGG R01073.
- N-5-phosphoribosyl-anthranilate <-> 1-(2-carboxyphenylamino)-1-deoxyribulose 5-phosphate in the cytosol. N-(5-Phospho-beta-D-ribosyl)anthranilate ketol-isomerase (EC 5.3.1.24), encoded by MZHIL_RS00920. KEGG R03509.
- H+ + 1-(2-carboxyphenylamino)-1-deoxyribulose 5-phosphate -> H2O + CO2 + Indoleglycerol phosphate in the cytosol. 1-(2-Carboxyphenylamino)-1-deoxy-D-ribulose-5-phosphate carboxy-lyase(cyclizing) (EC 4.1.1.48), encoded by MZHIL_RS02780. KEGG R03508.
- Indoleglycerol phosphate <-> Glyceraldehyde3-phosphate + indol in the cytosol. (1S,2R)-1-C-(indol-3-yl)glycerol 3-phosphate D-glyceraldehyde-3-phosphate-lyase (EC 4.1.2.8, 4.2.1.20), encoded by trpA [MZHIL_RS02765] and trpB [MZHIL_RS02770]. KEGG R02340.
- L-Serine + indol -> H2O + L-Tryptophan in the cytosol. L-serine hydro-lyase (adding indole; L-tryptophan-forming) (EC 4.2.1.122, 4.2.1.20), encoded by trpA [MZHIL_RS02765] and trpB [MZHIL_RS02770]. KEGG R00674.
- NH3 + Chorismate -> H2O + Pyruvate + H+ + Anthranilate in the cytosol. chorismate pyruvate-lyase (amino-accepting; anthranilate-forming) (EC 4.1.3.27), encoded by trpE [MZHIL_RS00915] and MZHIL_RS00910. KEGG R00985.
- Chorismate -> Prephenate in the cytosol. Chorismate pyruvatemutase (EC 5.4.99.5), no gene assigned. KEGG R01715.
- NAD + Prephenate -> NADH + CO2 + p-hydroxyphenylpyruvate in the cytosol. Prephenate:NAD+ oxidoreductase(decarboxylating) (EC 1.3.1.12), encoded by MZHIL_RS01390. KEGG R01728.
- NADP + Prephenate -> NADPH + CO2 + p-hydroxyphenylpyruvate in the cytosol. Prephenate:NADP+ oxidoreductase(decarboxylating) (EC 1.3.1.13), encoded by MZHIL_RS01390. KEGG R01730.
- H+ + Prephenate -> H2O + CO2 + Phenylpyruvate in the cytosol. prephenate hydro-lyase (decarboxylating; phenylpyruvate-forming) (EC 4.2.1.51, 4.2.1.91), encoded by pheA [MZHIL_RS03290]. KEGG R01373.
- NADP + Shikimate <-> NADPH + H+ + 3-Dehydroshikimate in the cytosol. Shikimate:NADP+ 3-oxidoreductase (EC 1.1.1.25, 1.1.1.282), encoded by aroE [MZHIL_RS01395]. KEGG R02413.
- H2O + Phosphoenolpyruvate + D-Erythrose4-phosphate -> Phosphate + DAHP in the cytosol. Phosphoenolpyruvate:D-erythrose-4-phosphate C-(1-carboxyvinyl)transferase (phosphate hydrolysing, 2-carboxy-2-oxoethyl-forming) (EC 2.5.1.54, 4.1.2.15), no gene assigned. KEGG R01826.
- DAHP -> Phosphate + 5-Dehydroquinate in the cytosol. 2-Dehydro-3-deoxy-D-arabino-heptonate 7-phosphate phosphate-lyase (cyclyzing) (EC 4.2.3.4), encoded by MZHIL_RS01405. KEGG R03083.
- 5-Dehydroquinate -> H2O + 3-Dehydroshikimate in the cytosol. 3-Dehydroquinate hydro-lyase (EC 4.2.1.10), encoded by aroD [MZHIL_RS01400]. KEGG R03084.

Genes: trpA, trpB, MZHIL_RS02075, MZHIL_RS06395, MZHIL_RS01390, MZHIL_RS01405, trpE, MZHIL_RS00910, aroE, pheA, aroC, MZHIL_RS00920, trpD, aroA, aroD, MZHIL_RS02780

Subsystem: Phenylalanine, tyrosine and tryptophan biosynthesis